One subsystem of KBase model GCF_000213215.1, a genome-scale metabolic model of Acidianus hospitalis W1: 29 reactions and 20 genes.
The model file names no subsystems; reactions are grouped by the subsystem or pathway that their identifiers have in BiGG, VMH, KEGG or MetaCyc, so a group may be only a fragment of its pathway.

1. ATP:CMP phosphotransferase, EC 2.7.4.14, 2.7.4.25
   ATP + CMP + H+ <=> ADP + CDP  (cytosol)
   Genes: cmk [AHOS_RS04495]

2. ATP:CDP phosphotransferase, EC 2.7.4.6
   ATP + CDP <=> ADP + CTP  (cytosol)
   Genes: ndk [AHOS_RS03860]

3. UTP:ammonia ligase(ADP-forming), EC 6.3.4.2
   ATP + NH3 + UTP <=> ADP + Phosphate + CTP + 2 H+  (cytosol)
   Genes: AHOS_RS03045

4. CTP aminohydrolase, EC 3.5.4.13
   H2O + CTP + H+ => NH3 + UTP  (cytosol)
   Genes: dcd [AHOS_RS03105] and dcd [AHOS_RS11010]

5. UTP:L-glutamine amido-ligase (ADP-forming), EC 6.3.4.2
   H2O + ATP + L-Glutamine + UTP => ADP + Phosphate + L-Glutamate + CTP + 2 H+  (cytosol)
   Genes: AHOS_RS03045

6. 2'-Deoxyuridine 5'-triphosphate:oxydized-thioredoxin 2'-oxidoreductase, EC 1.17.4.2
   CTP + trdrd => H2O + dCTP + trdox  (cytosol)

7. ATP:dCDP phosphotransferase, EC 2.7.4.6
   ATP + dCDP <=> ADP + dCTP  (cytosol)
   Genes: ndk [AHOS_RS03860]

8. dCTP aminohydrolase, EC 3.5.4.13
   H2O + H+ + dCTP => NH3 + dUTP  (cytosol)
   Genes: dcd [AHOS_RS03105] and dcd [AHOS_RS11010]

9. ATP:dUDP phosphotransferase, EC 2.7.4.6
   ATP + dUDP <=> ADP + dUTP  (cytosol)
   Genes: ndk [AHOS_RS03860]

10. NADPH:oxidized-thioredoxin oxidoreductase, EC 1.6.4.5, 1.8.1.9
   NADPH + H+ + trdox <=> NADP + trdrd  (cytosol)
   Genes: trxB [AHOS_RS11420] and AHOS_RS00345 and AHOS_RS11990

11. ATP:UDP phosphotransferase, EC 2.7.4.6
   ATP + UDP <=> ADP + UTP  (cytosol)
   Genes: ndk [AHOS_RS03860]

12. ATP:dCMP phosphotransferase, EC 2.7.4.14, 2.7.4.25
   ATP + H+ + dCMP <=> ADP + dCDP  (cytosol)
   Genes: cmk [AHOS_RS04495]

13. Cytosine aminohydrolase, EC 3.5.4.1
   H2O + H+ + Cytosine => NH3 + Uracil  (cytosol)
   Genes: AHOS_RS02150

14. UMP:diphosphate phospho-alpha-D-ribosyltransferase, EC 2.4.2.9
   Uracil + PRPP => PPi + H+ + UMP  (cytosol)
   Genes: upp [AHOS_RS03870]

15. ATP:UMP phosphotransferase, EC 2.7.4.14, 2.7.4.22, 2.7.4.4
   ATP + H+ + UMP => ADP + UDP  (cytosol)

16. deoxyuridine:orthophosphate 2-deoxy-D-ribosyltransferase, EC 2.4.2.1, 2.4.2.23, 2.4.2.3
   Phosphate + Deoxyuridine <=> Uracil + deoxyribose-1-phosphate  (cytosol)
   Genes: AHOS_RS07715 and AHOS_RS08090

17. Orotidine-5'-phosphate:diphosphate phospho-alpha-D-ribosyl-transferase, EC 2.4.2.10
   PRPP + Orotate => PPi + H+ + Orotidylic acid  (cytosol)
   Genes: pyrE [AHOS_RS05815]

18. orotidine-5'-phosphate carboxy-lyase (UMP-forming), EC 4.1.1.23
   H+ + Orotidylic acid => CO2 + UMP  (cytosol)
   Genes: AHOS_RS05810

19. (S)-Dihydroorotate amidohydrolase, EC 3.5.2.3
   H2O + S-Dihydroorotate <=> H+ + N-Carbamoyl-L-aspartate  (cytosol)
   Genes: pyrC [AHOS_RS05835]

20. ITP:cytidine 5'-phosphotransferase, EC 2.7.1.48
   ITP + Cytidine <=> CMP + H+ + IDP  (cytosol)
   Genes: cmk [AHOS_RS04495]

21. 5-Methylcytosine aminohydrolase, EC 3.5.4.1
   H2O + H+ + 5-Methylcytosine => NH3 + Thymine  (cytosol)
   Genes: AHOS_RS02150

22. hydrogen-carbonate:L-glutamine amido-ligase (ADP-forming, carbamate-phosphorylating), EC 6.3.5.5
   H2O + 2 ATP + L-Glutamine + H2CO3 => 2 ADP + Phosphate + L-Glutamate + 2 H+ + Carbamoylphosphate  (cytosol)
   Genes: carB [AHOS_RS05700] and carA [AHOS_RS05705]

23. Carbamoyl-phosphate:L-aspartate carbamoyltransferase, EC 2.1.3.2
   L-Aspartate + Carbamoylphosphate => Phosphate + H+ + N-Carbamoyl-L-aspartate  (cytosol)
   Genes: pyrB [AHOS_RS05820] or pyrI [AHOS_RS05825]

24. Deoxycytidine aminohydrolase, EC 3.5.4.14, 3.5.4.5
   H2O + H+ + Deoxycytidine => NH3 + Deoxyuridine  (cytosol)
   Genes: cdd [AHOS_RS03875]

25. Cytidine aminohydrolase, EC 3.5.4.5
   H2O + H+ + Cytidine => NH3 + Uridine  (cytosol)
   Genes: cdd [AHOS_RS03875]

26. ATP:dUMP phosphotransferase, EC 2.7.4.4, 2.7.4.9
   ADP + dUDP => ATP + H+ + dUMP  (cytosol)

27. 5,10-methylenetetrahydrofolate,NADPH:dUMP C-methyltransferase, EC 2.1.1.148
   5-10-Methylenetetrahydrofolate + dUMP + FADH2 => FAD + H+ + Tetrahydrofolate + dTMP  (cytosol)

28. ATP:dTMP phosphotransferase, EC 2.7.4.12, 2.7.4.13, 2.7.4.9
   ATP + H+ + dTMP <=> ADP + dTDP  (cytosol)
   Genes: tmk [AHOS_RS02680] and tmk [AHOS_RS02310]

29. ATP:dTDP phosphotransferase, EC 2.7.4.6
   ATP + dTDP <=> ADP + TTP  (cytosol)
   Genes: ndk [AHOS_RS03860]

Genes: cmk, ndk, AHOS_RS05810, AHOS_RS02150, pyrE, pyrC, upp, AHOS_RS03045, pyrB, pyrI, dcd, carB, carA, cdd, AHOS_RS07715, AHOS_RS08090, tmk, trxB, AHOS_RS00345, AHOS_RS11990

Subsystem: Pyrimidine metabolism